Organism: Boechera stricta
Source: PlantRegMap
Method: promoter scan with the factor's binding motif, no further support

Genes with the motif in their promoter (159):
Bostr.0124s0199 Bostr.0556s0110 Bostr.0556s0334 Bostr.0556s0427 Bostr.0556s0660 Bostr.0556s0734 Bostr.0556s0781 Bostr.0568s0027 Bostr.0568s0155 Bostr.0597s0181 Bostr.0597s0207 Bostr.0597s0209 Bostr.0597s0210 Bostr.0697s0038 Bostr.10180s0007 Bostr.10199s0023 Bostr.10273s0033 Bostr.10273s0143 Bostr.10273s0173 Bostr.10273s0235 Bostr.1040s0023 Bostr.11008s0002 Bostr.12645s0019 Bostr.12659s0199 Bostr.12659s0273
Bostr.12722s0012 Bostr.13129s0052 Bostr.13129s0284 Bostr.13129s0507 Bostr.13158s0019 Bostr.13158s0046 Bostr.13158s0148 Bostr.13158s0254 Bostr.13208s0056 Bostr.13208s0057 Bostr.13671s0057 Bostr.13671s0109 Bostr.13671s0177 Bostr.13671s0240 Bostr.13671s0457 Bostr.14496s0001 Bostr.15654s0032 Bostr.15697s0395 Bostr.18351s0045 Bostr.18351s0139 Bostr.18351s0285 Bostr.18473s0167 Bostr.18473s0388 Bostr.19110s0001 Bostr.19424s0077
Bostr.19424s0454 Bostr.19424s0899 Bostr.19424s0994 Bostr.19427s0007 Bostr.19427s0063 Bostr.20055s0073 Bostr.20129s0015 Bostr.20129s0255 Bostr.20129s0275 Bostr.2021s0058 Bostr.20332s0002 Bostr.20903s0102 Bostr.20903s0128 Bostr.20903s0150 Bostr.20903s0194 Bostr.20903s0209 Bostr.20910s0016 Bostr.21554s0013 Bostr.2199s0018 Bostr.2199s0020 Bostr.22252s0244 Bostr.22252s0379 Bostr.23794s0038 Bostr.23794s0111 Bostr.23794s0286
Bostr.23794s0778 Bostr.2392s0006 Bostr.25219s0206 Bostr.25219s0312 Bostr.25219s0326 Bostr.25219s0448 Bostr.25463s0075 Bostr.25463s0092 Bostr.25463s0280 Bostr.25494s0052 Bostr.25494s0057 Bostr.25542s0079 Bostr.2570s0067 Bostr.2570s0167 Bostr.2570s0295 Bostr.25993s0105 Bostr.25993s0117 Bostr.26326s0085 Bostr.26326s0094 Bostr.26326s0134 Bostr.26527s0172 Bostr.26675s0232 Bostr.26675s0396 Bostr.26833s0009 Bostr.26833s0105
Bostr.26833s0149 Bostr.26833s0162 Bostr.26833s0643 Bostr.26959s0354 Bostr.27205s0002 Bostr.28354s0001 Bostr.28625s0002 Bostr.28625s0071 Bostr.28625s0255 Bostr.28625s0256 Bostr.28794s0016 Bostr.28794s0034 Bostr.2902s0024 Bostr.2902s0073 Bostr.2902s0180 Bostr.2902s0204 Bostr.29044s0101 Bostr.29223s0072 Bostr.29223s0083 Bostr.29223s0089 Bostr.29223s0096 Bostr.29223s0177 Bostr.29246s0008 Bostr.29514s0032 Bostr.29827s0021
Bostr.29827s0244 Bostr.2983s0048 Bostr.2983s0146 Bostr.30275s0011 Bostr.30275s0213 Bostr.30275s0257 Bostr.30275s0431 Bostr.30275s0435 Bostr.30275s0476 Bostr.3640s0053 Bostr.3640s0108 Bostr.3877s0032 Bostr.4824s0009 Bostr.5022s0020 Bostr.5024s0001 Bostr.5325s0075 Bostr.5342s0019 Bostr.5763s0062 Bostr.6864s0163 Bostr.7128s0281 Bostr.7128s0562 Bostr.7200s0025 Bostr.7867s0347 Bostr.7867s0615 Bostr.7867s0694
Bostr.7867s0735 Bostr.7867s0915 Bostr.7867s0927 Bostr.7867s0973 Bostr.9017s0027 Bostr.9600s0019 Bostr.9600s0047 Bostr.9638s0022 Bostr.9638s0039

Regulon: Bostr.26833s0442 targets
